One subsystem of EMBL GEMs Actinomadura rubrobrunea NBRC 15275, a genome-scale metabolic model of Actinomadura rubrobrunea NBRC 15275: 3 reactions and 3 genes.
The model file names no subsystems; reactions are grouped by the subsystem or pathway that their identifiers have in BiGG, VMH, KEGG or MetaCyc, so a group may be only a fragment of its pathway.

- H+ [periplasm] + 3 Hydroxyphenylacetic acid [periplasm] => H+ [cytosol] + 3 Hydroxyphenylacetic acid [cytosol]. HPA permease, encoded by WP_067908685.1 or WP_083951804.1.
- H+ + NADH + O2 + 3 Hydroxyphenylacetic acid => H2O + NAD+ + 3-4-Dihydroxyphenylacetate in the cytosol. HPA monooxygenase (EC 1.14.14.9), no gene assigned.
- Phenylacetic acid [extracellular space] <=> Phenylacetic acid [periplasm]. Phenylacetic acid transport via outer membrane porin, encoded by WP_067909754.1.

Genes: WP_067908685.1, WP_083951804.1, WP_067909754.1

Subsystem: Aromatic Acid Breakdown